Galactose metabolism in Streptomyces antioxidans

Class: Carbohydrate metabolism. Proteins placed by automatic annotation (unreviewed entries).

Member: galactokinase (EC 2.7.1.6). Genes: galK (VT50_0231680, A0A1V4CWJ3)
  alpha-D-galactose + ATP = alpha-D-galactose 1-phosphate + ADP + H(+) [RHEA:13553]
Member: UDP-glucose--hexose-1-phosphate uridylyltransferase (EC 2.7.7.12). Genes: VT50_0231670 (A0A1V4CWD8)
  alpha-D-galactose 1-phosphate + UDP-alpha-D-glucose = alpha-D-glucose 1-phosphate + UDP-alpha-D-galactose [RHEA:13989]
Member: UDP-glucose 4-epimerase (EC 5.1.3.2). Genes: VT50_0231675 (A0A1V4CX21), VT50_0221460 (A0A1V4D1Y3)
  UDP-alpha-D-glucose = UDP-alpha-D-galactose [RHEA:22168]
